A KEGG organism pathway
Organism: Pseudomonas viridinivis (Prokaryotes > Bacteria > other Gammaproteobacteria > Pseudomonas)
Projected from a reference pathway through KEGG orthologs, so not all of it need apply to this organism.
Only part of this genome's gene assignments is listed here.

Interactions and regulation (reference wiring, genes placed by orthology)
  beta-Lactam antibiotics inhibits mrdA.

Genes
  nagZ (AABC73_19290): beta-N-acetylhexosaminidase [K01207; EC 3.2.1.52]
  mrdA (AABC73_11520): penicillin-binding protein 2 [K05515; EC 3.4.16.4]
  mrdA (AABC73_24930): penicillin-binding protein 2 [K05515; EC 3.4.16.4]

This pathway is beta-Lactam resistance - Pseudomonas viridinivis.
KEGG pathway pvii01501
Class: Human Diseases > Drug resistance: antimicrobial
